Organism: Solanum tuberosum
Source: MapMan bin assignment (PLAZA 5.0)

Genes assigned to this bin (1):
- LOC102593749 (syntaxin-61)

MapMan bin: Vesicle trafficking > post-Golgi trafficking > target membrane fusion > membrane fusion complexes > Qc-type SNARE components > SYP6-group component
Identifier: 22.3.5.1.4.2
Parent bin: Vesicle trafficking > post-Golgi trafficking > target membrane fusion > membrane fusion complexes > Qc-type SNARE components
